Glycogen biosynthesis in Arcticibacter svalbardensis MN12-7

Class: Glycan biosynthesis. Proteins placed by automatic annotation (unreviewed entries).

Member: starch synthase (EC 2.4.1.21). Genes: glgA (ADIARSV_3110, R9GQG4)
  [(1->4)-alpha-D-glucosyl](n) + ADP-alpha-D-glucose = [(1->4)-alpha-D-glucosyl](n+1) + ADP + H(+) [RHEA:18189]
Other members. Genes: glgB (ADIARSV_3724, R9GN06), glgB (ADIARSV_2147, R9GZY7)
